1805478.3 (emmamglass/ProbioticsAndWomensHealth): Riboflavin metabolism
Organism: Olsenella timonensis
5 reactions and 16 genes.
The model file names no subsystems; reactions are grouped by the subsystem or pathway that their identifiers have in BiGG, VMH, KEGG or MetaCyc, so a group may be only a fragment of its pathway.
Gene identifiers with a prefix, such as jda:BW727_101318, appear to be sequence matches in KEGG and can belong to other species.

1. 5-amino-6-(5-phosphoribitylamino)uracil phosphatase (rxn31834_c), EC 3.1.3.-, 3.1.3.104
   5-Amino-6--5-phosphoribitylaminouracil + H2O => 4--1-D-Ribitylamino-5-aminouracil + Phosphate  (cytosol)
   Genes: jda:BW727_101318 or ccon:AFK62_06700 or pchi:PC41400_25605 or str:Sterm_0393 or bco:Bcell_4192 or grc:GI584_04665 or paea:R70723_27310 or tco:Theco_0859 or sig:N596_09400 or lkl:DKL58_04795 or cfq:C2U38_08390 or erm:EYR00_04730

2. GTP 7,8-8,9-dihydrolase (diphosphate-forming) (rxn32287_c), EC 3.5.4.25
   3 H2O + GTP => 2,5-Diamino-6-(5'-phosphoribosylamino)-4-pyrimidineone + PPi + Formate + 3 H+  (cytosol)
   Genes: arn:CGK93_10245

3. Fmn Hydrolase (rxn38689_c), EC 3.1.3.-, 3.1.3.102, 3.1.3.2
   FMN + H2O => Riboflavin + Phosphate + H+  (cytosol)
   Genes: jda:BW727_101318 or ccon:AFK62_06700 or str:Sterm_0393 or tsc:TSC_c21500 or lkl:DKL58_04795 or cfq:C2U38_08390 or erm:EYR00_04730

4. ATP:riboflavin 5'-phosphotransferase (rxn32424_c), EC 2.7.1.26
   ATP + Riboflavin <=> ADP + FMN  (cytosol)
   Genes: sbr:SY1_23010 or pcat:Pcatena_07200

5. ATP:FMN adenylyltransferase (rxn33129_c), EC 2.7.7.2
   ATP + FMN => FAD + PPi  (cytosol)
   Genes: sbr:SY1_23010 or pcat:Pcatena_07200

Genes: jda:BW727_101318, ccon:AFK62_06700, pchi:PC41400_25605, str:Sterm_0393, bco:Bcell_4192, grc:GI584_04665, paea:R70723_27310, tco:Theco_0859, sig:N596_09400, lkl:DKL58_04795, cfq:C2U38_08390, erm:EYR00_04730, tsc:TSC_c21500, sbr:SY1_23010, pcat:Pcatena_07200, arn:CGK93_10245